EMBL GEMs Acidaminococcus timonensis Marseille P2764: Lysine biosynthesis
Organism: Acidaminococcus timonensis Marseille P2764
3 reactions and 2 genes.
The model file names no subsystems; reactions are grouped by the subsystem or pathway that their identifiers have in BiGG, VMH, KEGG or MetaCyc, so a group may be only a fragment of its pathway.

reaction | equation | compartment | EC | gene rule | PMID
L-2,3,4,5-tetrahydrodipicolinate N2-acetyltransferase | Acetyl-CoA + H2O + 2,3,4,5-Tetrahydrodipicolinate → CoA + N-Acetyl-L-2-amino-6-oxopimelate | cytosol | 2.3.1.89 | - | -
E N-acetyl-L,L-diaminopimelate aminotransferase | L-Glutamate + N-Acetyl-L-2-amino-6-oxopimelate ⇌ 2-Oxoglutarate + N6-Acetyl-LL-2,6-diaminoheptanedioate | cytosol | 2.6.1.- | BQ5462_RS10205 | -
N-acetyl-L,L-diaminopimelate deacetylase | H2O + N6-Acetyl-LL-2,6-diaminoheptanedioate ⇌ LL-2,6-Diaminoheptanedioate + Acetate | cytosol | 3.5.1.47 | BQ5462_RS05690 | -